Tryptophan metabolism - Veillonella rodentium
KEGG pathway vrm00380
Organism: Veillonella rodentium (Prokaryotes > Bacteria > other Bacillota > Veillonella)
Derived from the reference map by orthology, which does not show that the pathway is active here.
Class: Metabolism > Amino acid metabolism

Reactions
- Indole-3-acetaldehyde => Indole-3-acetate. Indole-3-acetaldehyde + NAD+ + H2O <=> Indole-3-acetate + NADH + H+ (R02678, EC 1.2.1.3). Catalysed by aldehyde dehydrogenase (NAD+): aldA (44547418_01474).
- Acetoacetyl-CoA => Acetyl-CoA. 2 Acetyl-CoA <=> CoA + Acetoacetyl-CoA (R00238, EC 2.3.1.9). Catalysed by acetyl-CoA C-acetyltransferase: paaJ (44547418_00672).
- 5-Hydroxyindoleacetaldehyde => 5-Hydroxyindoleacetate. 5-Hydroxyindoleacetaldehyde + NAD+ + H2O <=> 5-Hydroxyindoleacetate + H+ + NADH (R04903, EC 1.2.1.3). Catalysed by aldehyde dehydrogenase (NAD+): aldA.
